Organism: Halobellus ruber. Proteins placed by automatic annotation (unreviewed entries).

Sub-pathway: 5-phospho-alpha-D-ribose 1-diphosphate from D-ribose 5-phosphate (route I)
Step 1 of 1: ribose-phosphate diphosphokinase (EC 2.7.6.1). Genes: prs (H5V44_11745, A0A7J9SJR0)
  D-ribose 5-phosphate + ATP = 5-phospho-alpha-D-ribose 1-diphosphate + AMP + H(+) [RHEA:15609]

Pathway: 5-phospho-alpha-D-ribose 1-diphosphate biosynthesis (metabolic intermediate biosynthesis) in Halobellus ruber.
